NOL9
Organism: Homo sapiens
Evidence: text mining, prediction, high-throughput screens or automatic expansion of pathway diagrams; not curated as such by hand
Identifier: Q5SY16
Protein name: Polynucleotide 5'-hydroxyl-kinase NOL9

Text-mined or predicted regulation:
- E2F4 (Transcription factor E2F4) regulates transcription of NOL9 [ARACNe-GTEx, PAZAR, DoRothEA confidence D; PMID 21247883]
- Transcription factors without a cited paper, each regulates transcription of NOL9: BRCA1, ZBTB33 [ENCODE-proximal]; CTCF [ENCODE-proximal, HOCOMOCO, JASPAR, PAZAR, DoRothEA confidence C]; E2F2 [RegNetwork, TRED, DoRothEA confidence D]; EGR1 [PAZAR, DoRothEA confidence D]